MapMan bin: Nucleotide metabolism > purines > extracellular ATP > ATP exporter (ANT1)
Species: Solanum lycopersicum
Database: MapMan bin assignment (PLAZA 5.0)
Identifier: 6.1.6.1
Parent bin: Nucleotide metabolism > purines > extracellular ATP

Genes assigned to this bin (1):
- Solyc08g063010.3
